A KEGG organism pathway
Organism: Pseudomonas tensinigenes (Prokaryotes > Bacteria > other Gammaproteobacteria > Pseudomonas)
Projected from a reference pathway through KEGG orthologs, so not all of it need apply to this organism.

Reaction sequence 1
(1) UDP-glucose => UDP-glucuronate. UDP-glucose + H2O + 2 NAD+ <=> UDP-glucuronate + 2 NADH + 2 H+ (R00286, EC 1.1.1.22). Catalysed by UDPglucose 6-dehydrogenase: HU718_011660, HU718_015635.
(2) UDP-glucuronate => UDP-L-Ara4O. UDP-glucuronate + NAD+ <=> UDP-L-Ara4O + CO2 + NADH + H+ (R07658, EC 1.1.1.305). Catalysed by UDP-4-amino-4-deoxy-L-arabinose formyltransferase / UDP-glucuronic acid dehydrogenase (UDP-4-keto-hexauronic acid decarboxylating): arnA (HU718_015610).
(3) UDP-L-Ara4O => UDP-L-Ara4N. UDP-L-Ara4O + L-Glutamate <=> UDP-L-Ara4N + 2-Oxoglutarate (R07659, EC 2.6.1.87). Catalysed by UDP-4-amino-4-deoxy-L-arabinose-oxoglutarate aminotransferase: arnB (HU718_015600).
(4) UDP-L-Ara4N => UDP-L-Ara4FN. 10-Formyltetrahydrofolate + UDP-L-Ara4N <=> Tetrahydrofolate + UDP-L-Ara4FN (R07660, EC 2.1.2.13). Catalysed by UDP-4-amino-4-deoxy-L-arabinose formyltransferase / UDP-glucuronic acid dehydrogenase (UDP-4-keto-hexauronic acid decarboxylating): arnA.
(5) UDP-L-Ara4FN => Undecaprenyl phosphate alpha-L-Ara4FN. UDP-L-Ara4FN + di-trans,poly-cis-Undecaprenyl phosphate <=> Undecaprenyl phosphate alpha-L-Ara4FN + UDP (R07661, EC 2.4.2.53). Catalysed by undecaprenyl-phosphate 4-deoxy-4-formamido-L-arabinose transferase: arnC (HU718_015605).
(6) Undecaprenyl phosphate alpha-L-Ara4FN => Undecaprenyl phosphate alpha-L-Ara4N. Undecaprenyl phosphate alpha-L-Ara4FN + H2O <=> Undecaprenyl phosphate alpha-L-Ara4N + Formate (R07662, EC 3.5.1.-). Catalysed by undecaprenyl phosphate-alpha-L-ara4FN deformylase: HU718_015615.

Reaction sequence 2
(1) D-Ribulose 5-phosphate <=> D-Arabinose 5-phosphate. D-Arabinose 5-phosphate <=> D-Ribulose 5-phosphate (R01530, EC 5.3.1.13). Catalysed by arabinose-5-phosphate isomerase: HU718_005420.
(2) D-Arabinose 5-phosphate => 3-Deoxy-D-manno-octulosonate 8-phosphate. 3-Deoxy-D-manno-octulosonate 8-phosphate + Orthophosphate <=> Phosphoenolpyruvate + D-Arabinose 5-phosphate + H2O (R03254, EC 2.5.1.55). Catalysed by 2-dehydro-3-deoxyphosphooctonate aldolase (KDO 8-P synthase): kdsA (HU718_006720).
(3) 3-Deoxy-D-manno-octulosonate 8-phosphate => 3-Deoxy-D-manno-octulosonate. 3-Deoxy-D-manno-octulosonate 8-phosphate + H2O <=> 3-Deoxy-D-manno-octulosonate + Orthophosphate (R03350, EC 3.1.3.45). Catalysed by 3-deoxy-D-manno-octulosonate 8-phosphate phosphatase (KDO 8-P phosphatase): HU718_005415.
(4) 3-Deoxy-D-manno-octulosonate => CMP-3-deoxy-D-manno-octulosonate. CTP + 3-Deoxy-D-manno-octulosonate <=> Diphosphate + CMP-3-deoxy-D-manno-octulosonate (R03351, EC 2.7.7.38). Catalysed by 3-deoxy-manno-octulosonate cytidylyltransferase (CMP-KDO synthetase): kdsB (HU718_022440).

Reaction sequence 3
(1) D-Glucose 1-phosphate => dTDP-glucose. dTTP + D-Glucose 1-phosphate <=> Diphosphate + dTDP-glucose (R02328, EC 2.7.7.24). Catalysed by glucose-1-phosphate thymidylyltransferase: rfbA (HU718_021890).
(2) dTDP-glucose => dTDP-4-oxo-6-deoxy-D-glucose. dTDP-glucose <=> dTDP-4-oxo-6-deoxy-D-glucose + H2O (R06513, EC 4.2.1.46). Catalysed by dTDP-glucose 4,6-dehydratase: rfbB (HU718_021900).
(3) dTDP-4-oxo-6-deoxy-D-glucose <=> dTDP-4-dehydro-beta-L-rhamnose (R06514, EC 5.1.3.13). Catalysed by dTDP-4-dehydrorhamnose 3,5-epimerase: rfbC (HU718_002470), HU718_008800.
(4) dTDP-4-dehydro-beta-L-rhamnose => dTDP-L-rhamnose. dTDP-L-rhamnose + NADP+ <=> dTDP-4-dehydro-beta-L-rhamnose + NADPH + H+ (R02777, EC 1.1.1.133). Catalysed by dTDP-4-dehydrorhamnose reductase: rfbD (HU718_021895), HU718_027150.

Reaction sequence 4
(1) UDP-N-acetyl-alpha-D-glucosamine => UDP-2-acetamido-4-dehydro-2,6-dideoxyglucose. UDP-N-acetyl-alpha-D-glucosamine <=> UDP-2-acetamido-4-dehydro-2,6-dideoxyglucose + H2O (R10266, EC 4.2.1.135). Catalysed by UDP-N-acetylglucosamine 4,6-dehydratase: HU718_021800.
(2) UDP-2-acetamido-4-dehydro-2,6-dideoxyglucose => UDP-2-acetamido-2,6-dideoxy-alpha-D-glucose. UDP-2-acetamido-4-dehydro-2,6-dideoxyglucose + NADPH + H+ <=> UDP-2-acetamido-2,6-dideoxy-alpha-D-glucose + NADP+ (R12556, EC 1.1.1.426). Catalysed by UDP-N-acetyl-alpha-D-quinovosamine dehydrogenase: HU718_021810. Alternatively: UDP-2-acetamido-4-dehydro-2,6-dideoxyglucose + NADH + H+ <=> UDP-2-acetamido-2,6-dideoxy-alpha-D-glucose + NAD+ (R12760, EC 1.1.1.426). Catalysed by UDP-N-acetyl-alpha-D-quinovosamine dehydrogenase: HU718_021810.

Reaction sequence 5
(1) GDP-mannose => GDP-4-dehydro-6-deoxy-D-mannose. GDP-mannose <=> GDP-4-dehydro-6-deoxy-D-mannose + H2O (R00888, EC 4.2.1.47). Catalysed by GDPmannose 4,6-dehydratase: gmd (HU718_000870).
(2) GDP-4-dehydro-6-deoxy-D-mannose => GDP-6-deoxy-D-mannose. GDP-6-deoxy-D-mannose + NAD+ <=> GDP-4-dehydro-6-deoxy-D-mannose + NADH + H+ (R03397, EC 1.1.1.281). Catalysed by GDP-4-dehydro-6-deoxy-D-mannose reductase: HU718_000865. Alternatively: GDP-6-deoxy-D-mannose + NADP+ <=> GDP-4-dehydro-6-deoxy-D-mannose + NADPH + H+ (R03399, EC 1.1.1.281). Catalysed by GDP-4-dehydro-6-deoxy-D-mannose reductase: HU718_000865.

Reaction sequence 6 (genes listed for only part of it)
(1) Sedoheptulose 7-phosphate <=> D-glycero-beta-D-manno-Heptose 7-phosphate (R05645, EC 5.3.1.28). Catalysed by D-sedoheptulose 7-phosphate isomerase: HU718_025310.
(2) D-glycero-beta-D-manno-Heptose 7-phosphate => D-glycero-beta-D-manno-Heptose 1,7-bisphosphate. ATP + D-glycero-beta-D-manno-Heptose 7-phosphate <=> ADP + D-glycero-beta-D-manno-Heptose 1,7-bisphosphate (R05646, EC 2.7.1.167). Catalysed by D-beta-D-heptose 7-phosphate kinase / D-beta-D-heptose 1-phosphate adenosyltransferase: hldE (HU718_003430).
(3) D-glycero-beta-D-manno-Heptose 1,7-bisphosphate => D-glycero-beta-D-manno-Heptose 1-phosphate. D-glycero-beta-D-manno-Heptose 1,7-bisphosphate + H2O <=> D-glycero-beta-D-manno-Heptose 1-phosphate + Orthophosphate (R05647, EC 3.1.3.82). Catalysed by D-glycero-D-manno-heptose 1,7-bisphosphate phosphatase: gmhB (HU718_001085).
(4) D-glycero-beta-D-manno-Heptose 1-phosphate => ADP-D-glycero-beta-D-manno-heptose. ATP + D-glycero-beta-D-manno-Heptose 1-phosphate <=> Diphosphate + ADP-D-glycero-beta-D-manno-heptose (R05644, EC 2.7.7.70). Catalysed by D-beta-D-heptose 7-phosphate kinase / D-beta-D-heptose 1-phosphate adenosyltransferase: hldE.
(5) ADP-D-glycero-beta-D-manno-heptose => ADP-L-glycero-beta-D-manno-heptose. Reaction R05176. No gene is listed for this step.

Reaction sequence 7 (genes listed for only part of it)
(1) D-Glucose 1-phosphate <=> CDP-glucose. CTP + D-Glucose 1-phosphate <=> Diphosphate + CDP-glucose (R00956, EC 2.7.7.33). Catalysed by glucose-1-phosphate cytidylyltransferase: rfbF (HU718_008790).
(2) CDP-glucose => CDP-4-dehydro-6-deoxy-D-glucose. CDP-glucose <=> CDP-4-dehydro-6-deoxy-D-glucose + H2O (R02426, EC 4.2.1.45). Catalysed by CDP-glucose 4,6-dehydratase: rfbG (HU718_008795).
(3) CDP-4-dehydro-6-deoxy-D-glucose => CDP-4-dehydro-3,6-dideoxy-D-glucose. CDP-4-dehydro-3,6-dideoxy-D-glucose + NAD+ + H2O <=> CDP-4-dehydro-6-deoxy-D-glucose + NADH + H+ (R03391, EC 1.17.1.1). Catalysed by CDP-4-dehydro-6-deoxyglucose reductase, E3: HU718_029260. Alternatively: CDP-4-dehydro-3,6-dideoxy-D-glucose + NADP+ + H2O <=> CDP-4-dehydro-6-deoxy-D-glucose + NADPH + H+ (R03392, EC 1.17.1.1). Catalysed by CDP-4-dehydro-6-deoxyglucose reductase, E3: HU718_029260.
(4) CDP-4-dehydro-3,6-dideoxy-D-glucose => CDP-abequose. Reaction R08711. No gene is listed for this step.

Reaction sequence 8 (genes listed for only part of it)
(1) Sedoheptulose 7-phosphate <=> D-glycero-alpha-D-manno-Heptose 7-phosphate (R09769, EC 5.3.1.28). Catalysed by D-sedoheptulose 7-phosphate isomerase: HU718_025310.
(2) D-glycero-alpha-D-manno-Heptose 7-phosphate => D-glycero-alpha-D-manno-Heptose 1,7-bisphosphate. Reaction R09770. No gene is listed for this step.
(3) D-glycero-alpha-D-manno-Heptose 1,7-bisphosphate => D-glycero-alpha-D-manno-Heptose 1-phosphate. D-glycero-alpha-D-manno-Heptose 1,7-bisphosphate + H2O <=> D-glycero-alpha-D-manno-Heptose 1-phosphate + Orthophosphate (R09771, EC 3.1.3.83). Catalysed by D-glycero-D-manno-heptose 1,7-bisphosphate phosphatase: gmhB.
(4) D-glycero-alpha-D-manno-Heptose 1-phosphate => GDP-D-glycero-alpha-D-manno-heptose. Reaction R09772. No gene is listed for this step.

Further reactions
* UDP-N-acetyl-alpha-D-glucosamine => UDP-2-acetamido-2,6-dideoxy-beta-L-arabino-hexos-4-ulose. UDP-N-acetyl-alpha-D-glucosamine <=> UDP-2-acetamido-2,6-dideoxy-beta-L-arabino-hexos-4-ulose + H2O (R09697, EC 4.2.1.115). Catalysed by UDP-N-acetylglucosamine 4,6-dehydratase: pseB (HU718_008830).
* Pseudaminic acid => CMP-pseudaminic acid. Pseudaminic acid + CTP <=> CMP-pseudaminic acid + Diphosphate (R09843, EC 2.7.7.81). Catalysed by pseudaminic acid cytidylyltransferase: pseF (HU718_008845).
* dTDP-4-oxo-6-deoxy-D-glucose => dTDP-4-amino-4,6-dideoxy-D-galactose. dTDP-4-amino-4,6-dideoxy-D-galactose + 2-Oxoglutarate <=> dTDP-4-oxo-6-deoxy-D-glucose + L-Glutamate (R04438, EC 2.6.1.59). Catalysed by dTDP-4-amino-4,6-dideoxygalactose transaminase: rffA (HU718_020475).
* D-Mannose 1-phosphate <=> GDP-mannose. GTP + D-Mannose 1-phosphate <=> Diphosphate + GDP-mannose (R00885, EC 2.7.7.13). Catalysed by mannose-1-phosphate guanylyltransferase / mannose-6-phosphate isomerase: HU718_000875, HU718_005855.
* D-Glucose 1-phosphate <=> UDP-glucose. UTP + D-Glucose 1-phosphate <=> Diphosphate + UDP-glucose (R00289, EC 2.7.7.9). Catalysed by UTP--glucose-1-phosphate uridylyltransferase: galU (HU718_014130), galU (HU718_020595).
* N-Acetyl-alpha-D-glucosamine 1-phosphate => UDP-N-acetyl-alpha-D-glucosamine. UTP + N-Acetyl-alpha-D-glucosamine 1-phosphate <=> Diphosphate + UDP-N-acetyl-alpha-D-glucosamine (R00416, EC 2.7.7.23). Catalysed by bifunctional UDP-N-acetylglucosamine pyrophosphorylase / glucosamine-1-phosphate N-acetyltransferase: glmU (HU718_000935).

This pathway is O-Antigen nucleotide sugar biosynthesis - Pseudomonas tensinigenes.
KEGG pathway ptz00541
Class: Metabolism > Glycan biosynthesis and metabolism

Modules complete in this genome
* CMP-KDO biosynthesis, ribulose-5P => CMP-KDO (M00063)
* Und-P-alpha-L-Ara4N biosynthesis, UDP-Glc => UDP-L-Ara4FN => Und-P-alpha-L-Ara4N (M00761)
* dTDP-L-Rha biosynthesis, Glc-1P => dTDP-L-Rha (M00793)
* UDP-QuiNAc biosynthesis, UDP-GlcNAc => UDP-QuiNAc (M01009)
* GDP-D-Rha biosynthesis, GDP-Man => GDP-D-Rha (M01018)
